Organism: Yersinia pestis CO92
Source: YPES214092Cyc 21.5 (computationally predicted pathway/genome database)

Reaction steps:
1. guanosine + ATP => H+ + GMP + ADP (EC 2.7.1.73)
   enzyme: inosine-guanosine kinase, encoded by gsk (YPO3095)
2. guanosine + phosphate => guanine + α-D-ribose-1-phosphate (EC 2.4.2.15, 2.4.2.1)
   enzyme: purine nucleoside phosphorylase, encoded by xapA (YPO1171), deoD (YPO0440)
3. guanine + 5-phospho-α-D-ribose 1-diphosphate => GMP + diphosphate (EC 2.4.2.8)
   enzyme: hypoxanthine phosphoribosyltransferase, encoded by YPO3408

Genes (4): YPO_RS16435, xapA, deoD, hpt

This is the pathway superpathway of guanine and guanosine salvage

Identifier: PWY-6579
Pathway class: Guanine and Guanosine Salvage
Sub-pathways: guanine and guanosine salvage III; guanine and guanosine salvage
Linked pathways: guanosine -> purine ribonucleosides degradation; GMP -> superpathway of guanosine nucleotides de novo biosynthesis II
Evidence: computational
